# Methane metabolism - Vreelandella neptunia ATCC BAA-805
KEGG pathway hnp00680
Organism: Vreelandella neptunia ATCC BAA-805 (Prokaryotes > Bacteria > other Gammaproteobacteria > Vreelandella)
The steps and any description are KEGG's general ones. This genome's genes are matched to them by orthology.
Class: Metabolism > Energy metabolism

## Serine biosynthesis, glycerate-3P => serine (module M00020, complete in this genome)
1) 3-Phospho-D-glycerate => 3-Phosphonooxypyruvate. 3-Phospho-D-glycerate + NAD+ <=> 3-Phosphonooxypyruvate + NADH + H+ (R01513, EC 1.1.1.95). Catalysed by D-3-phosphoglycerate dehydrogenase / 2-oxoglutarate reductase: SR894_14005, serA (SR894_20735), SR894_21860.
2) 3-Phosphonooxypyruvate => O-Phospho-L-serine. O-Phospho-L-serine + 2-Oxoglutarate <=> 3-Phosphonooxypyruvate + L-Glutamate (R04173, EC 2.6.1.52). Catalysed by phosphoserine aminotransferase: serC (SR894_11050).
3) O-Phospho-L-serine => L-Serine. O-Phospho-L-serine + H2O <=> L-Serine + Orthophosphate (R00582, EC 3.1.3.3). Catalysed by phosphoserine phosphatase: serB (SR894_06995).

## Formaldehyde assimilation, serine pathway (module M00346, partly present)
1) Glycine => L-Serine. 5,10-Methylenetetrahydrofolate + Glycine + H2O <=> Tetrahydrofolate + L-Serine (R00945, EC 2.1.2.1). Catalysed by glycine hydroxymethyltransferase: glyA (SR894_05910), glyA (SR894_19145).
2) L-Serine => Hydroxypyruvate. Reaction R00588. No gene is listed for this step.
3) Hydroxypyruvate => D-Glycerate. D-Glycerate + NAD+ <=> Hydroxypyruvate + NADH + H+ (R01388, EC 1.1.1.29). Catalysed by glycerate dehydrogenase: SR894_10460.
4) D-Glycerate => 2-Phospho-D-glycerate. Reaction R08572. No gene is listed for this step.
5) 2-Phospho-D-glycerate <=> Phosphoenolpyruvate. 2-Phospho-D-glycerate <=> Phosphoenolpyruvate + H2O (R00658, EC 4.2.1.11). Catalysed by enolase 1/2/3: eno (SR894_03060).
6) Phosphoenolpyruvate => Oxaloacetate. Orthophosphate + Oxaloacetate <=> H2O + Phosphoenolpyruvate + CO2 (R00345, EC 4.1.1.31). Catalysed by phosphoenolpyruvate carboxylase: ppc (SR894_07920).
7) Oxaloacetate => (S)-Malate. (S)-Malate + NAD+ <=> Oxaloacetate + NADH + H+ (R00342, EC 1.1.1.37). Catalysed by malate dehydrogenase: SR894_06490.
8) (S)-Malate => L-Malyl-CoA. Reaction R01256. No gene is listed for this step.
9) L-Malyl-CoA => Glyoxylate. Reaction R00473. No gene is listed for this step.
10) Glyoxylate => Glycine. Reaction R00588. No gene is listed for this step.

## Formaldehyde assimilation, ribulose monophosphate pathway (module M00345, partly present)
1) D-Ribulose 5-phosphate + Formaldehyde => D-arabino-Hex-3-ulose 6-phosphate. Reaction R05338. No gene is listed for this step.
2) D-arabino-Hex-3-ulose 6-phosphate => D-Fructose 6-phosphate. Reaction R05339. No gene is listed for this step.
3) D-Fructose 6-phosphate => D-Fructose 1,6-bisphosphate. ATP + D-Fructose 6-phosphate <=> ADP + D-Fructose 1,6-bisphosphate (R00756, EC 2.7.1.11). Catalysed by ATP-dependent phosphofructokinase / diphosphate-dependent phosphofructokinase: SR894_11165.
4) D-Fructose 1,6-bisphosphate <=> D-Glyceraldehyde 3-phosphate. D-Fructose 1,6-bisphosphate <=> Glycerone phosphate + D-Glyceraldehyde 3-phosphate (R01068, EC 4.1.2.13). Catalysed by fructose-bisphosphate aldolase, class II: fba (SR894_22800); fructose-bisphosphate aldolase, class I: SR894_18245.

## Further reactions
- Acetate <=> Acetyl phosphate. ATP + Acetate <=> ADP + Acetyl phosphate (R00315, EC 2.7.2.1). Catalysed by acetate kinase: SR894_04745.
- Acetyl phosphate <=> Acetyl-CoA. Acetyl-CoA + Orthophosphate <=> CoA + Acetyl phosphate (R00230, EC 2.3.1.8). Catalysed by phosphate acetyltransferase: pta (SR894_04740).
- Acetate <=> Acetyl-CoA. ATP + Acetate + CoA <=> AMP + Diphosphate + Acetyl-CoA (R00235, EC 6.2.1.1). Catalysed by acetyl-CoA synthetase: SR894_12455, acs (SR894_15965).
- (2R)-3-Sulfolactate => 3-Sulfopyruvate. (2R)-3-Sulfolactate + NAD+ <=> 3-Sulfopyruvate + NADH + H+ (R07136, EC 1.1.1.37). Catalysed by malate dehydrogenase: SR894_06490.
- L-Serine => 5,10-Methylenetetrahydromethanopterin. L-Serine + 5,6,7,8-Tetrahydromethanopterin <=> 5,10-Methylenetetrahydromethanopterin + Glycine + H2O (R09099, EC 2.1.2.1). Catalysed by glycine hydroxymethyltransferase: glyA.
- 2-Phospho-D-glycerate <=> 3-Phospho-D-glycerate (R01518, EC 5.4.2.11, 5.4.2.12). Catalysed by 2,3-bisphosphoglycerate-dependent phosphoglycerate mutase: SR894_06690; 2,3-bisphosphoglycerate-independent phosphoglycerate mutase: gpmI (SR894_22705).
- Formate => CO2. Formate + NAD+ <=> H+ + CO2 + NADH (R00519, EC 1.17.1.9). Catalysed by formate dehydrogenase major subunit: SR894_18055, fdhF (SR894_19190), fdhF (SR894_20500); formate dehydrogenase iron-sulfur subunit: fdh3B (SR894_18050), SR894_20495; formate dehydrogenase subunit delta: SR894_20510; formate dehydrogenase subunit gamma: SR894_18045, SR894_20490; formate dehydrogenase beta subunit: SR894_19195.
- Pyruvate => Phosphoenolpyruvate. ATP + Pyruvate + H2O <=> AMP + Phosphoenolpyruvate + Orthophosphate (R00199, EC 2.7.9.2). Catalysed by pyruvate, water dikinase: ppsA (SR894_09365).
- Methylamine => Formaldehyde. Methylamine + H2O + 2 Amicyanin <=> Formaldehyde + Ammonia + 2 Reduced amicyanin + 2 H+ (R00606, EC 1.4.9.1). Catalysed by quinohemoprotein amine dehydrogenase: peaA (SR894_19505).
- Formaldehyde => Formate. Formaldehyde + NAD+ + H2O <=> Formate + NADH + H+ (R00604, EC 1.2.1.46). Catalysed by glutathione-independent formaldehyde dehydrogenase: fdhA (SR894_19200).
- S-(Hydroxymethyl)glutathione => S-Formylglutathione. S-(Hydroxymethyl)glutathione + NAD+ <=> S-Formylglutathione + NADH + H+ (R06983, EC 1.1.1.284). Catalysed by S-(hydroxymethyl)glutathione dehydrogenase / alcohol dehydrogenase: SR894_14990.
- S-Formylglutathione => Formate. S-Formylglutathione + H2O <=> Formate + Glutathione (R00527, EC 3.1.2.12). Catalysed by S-formylglutathione hydrolase: fghA (SR894_14985).

## Modules complete in this genome
- Serine biosynthesis, glycerate-3P => serine (M00020)
